Organism: Solanum lycopersicum
Source: MapMan bin assignment (PLAZA 5.0)

Genes assigned to this bin (2):
- LOC101246184 (uncharacterized LOC101246184)
- Solyc02g090570.4

MapMan bin: Vesicle trafficking > post-Golgi trafficking > clathrin coated vesicle (CCV) machinery > TPLATE cargo co-adaptor complex > component TWD40
Identifier: 22.3.1.7.4
Parent bin: Vesicle trafficking > post-Golgi trafficking > clathrin coated vesicle (CCV) machinery > TPLATE cargo co-adaptor complex
